RNA processing > pre-mRNA splicing > U2-type-intron-specific major spliceosome > U2 small nuclear ribonucleoprotein particle (snRNP) > splicing factor 3B complex > component SF3B2
Populus trichocarpa, MapMan bin assignment (PLAZA 5.0)

Identifier: 16.2.1.2.4.2
Parent bin: RNA processing > pre-mRNA splicing > U2-type-intron-specific major spliceosome > U2 small nuclear ribonucleoprotein particle (snRNP) > splicing factor 3B complex

Genes assigned to this bin (2):
- LOC7485563 (uncharacterized LOC7485563)
- LOC7490813 (uncharacterized LOC7490813)
